MapMan bin: Coenzyme metabolism > thiamine pyrophosphate biosynthesis > hydroxymethylpyrimidine diphosphate biosynthesis > bifunctional hydroxymethylpyrimidine kinase and thiamine-phosphate diphosphorylase (Th1)
Species: Eragrostis curvula
Database: MapMan bin assignment (PLAZA 5.0)
Identifier: 7.2.1.2
Parent bin: Coenzyme metabolism > thiamine pyrophosphate biosynthesis > hydroxymethylpyrimidine diphosphate biosynthesis

Genes assigned to this bin (2):
- EJB05_02721
- EJB05_02706
